Tetrahydrofolate biosynthesis in Morella rubra

Class: Cofactor biosynthesis. Proteins placed by automatic annotation (unreviewed entries).

Sub-pathway: 2-amino-4-hydroxy-6-hydroxymethyl-7,8-dihydropteridine diphosphate from 7,8-dihydroneopterin triphosphate
Step 3 of 4: dihydroneopterin aldolase (EC 4.1.2.25). Genes: CJ030_MR2G013448 (A0A6A1WB97)
  7,8-dihydroneopterin = 6-hydroxymethyl-7,8-dihydropterin + glycolaldehyde [RHEA:10540]

Sub-pathway: 4-aminobenzoate from chorismate
Step 1 of 2: aminodeoxychorismate synthase (EC 2.6.1.85). Genes: CJ030_MR3G018685 (A0A6A1W439)
  chorismate + L-glutamine = 4-amino-4-deoxychorismate + L-glutamate [RHEA:11672]

Sub-pathway: 7,8-dihydrofolate from 2-amino-4-hydroxy-6-hydroxymethyl-7,8-dihydropteridine diphosphate and 4-aminobenzoate
Step 1 of 2: dihydropteroate synthase (EC 2.5.1.15); 2-amino-4-hydroxy-6-hydroxymethyldihydropteridine diphosphokinase (EC 2.7.6.3). Genes: CJ030_MR7G013470 (A0A6A1V6G9)
  (7,8-dihydropterin-6-yl)methyl diphosphate + 4-aminobenzoate = 7,8-dihydropteroate + diphosphate [RHEA:19949]
  6-hydroxymethyl-7,8-dihydropterin + ATP = (7,8-dihydropterin-6-yl)methyl diphosphate + AMP + H(+) [RHEA:11412]

Sub-pathway: 5,6,7,8-tetrahydrofolate from 7,8-dihydrofolate
Step 1 of 1: dihydrofolate reductase (EC 1.5.1.3); thymidylate synthase (EC 2.1.1.45). Genes: CJ030_MR7G011629 (A0A6A1V5X3)
  (6S)-5,6,7,8-tetrahydrofolate + NADP(+) = 7,8-dihydrofolate + NADPH + H(+) [RHEA:15009]
  dUMP + (6R)-5,10-methylene-5,6,7,8-tetrahydrofolate = 7,8-dihydrofolate + dTMP [RHEA:12104]
